Organism: Halococcus dombrowskii H4, genome GCF_022870485.1 (Euryarchaeota); 6 of 10 orthologous groups of one pathway present.

- AcoB, Pyruvate/2-oxoglutarate/acetoin dehydrogenase complex, dehydrogenase (E1) component, beta subunit (COG0022; EC 1.2.4.1): MUK72_RS01215 (WP_244702987.1, 336 aa), MUK72_RS14155 (WP_244702316.1, 345 aa)
  N(6)-[(R)-lipoyl]-L-lysyl-[protein] + pyruvate + H(+) = N(6)-[(R)-S(8)-acetyldihydrolipoyl]-L-lysyl-[protein] + CO2
- AceF, Pyruvate/2-oxoglutarate dehydrogenase complex, dihydrolipoamide acyltransferase (E2) component (COG0508; EC 2.3.1.12): MUK72_RS01220 (WP_244702988.1, 526 aa), MUK72_RS14150 (WP_244702313.1, 87 aa)
  N(6)-[(R)-dihydrolipoyl]-L-lysyl-[protein] + acetyl-CoA = N(6)-[(R)-S(8)-acetyldihydrolipoyl]-L-lysyl-[protein] + CoA
- PorA, Pyruvate:ferredoxin oxidoreductase or related 2-oxoacid:ferredoxin oxidoreductase, alpha subunit (COG0674; EC 1.2.7.1): MUK72_RS06455 (WP_244704966.1, 631 aa), MUK72_RS09600 (WP_004052292.1, 587 aa), MUK72_RS12885 (WP_244701578.1, 631 aa)
  2 oxidized [2Fe-2S]-[ferredoxin] + pyruvate + CoA = 2 reduced [2Fe-2S]-[ferredoxin] + acetyl-CoA + CO2 + H(+)
- PorB, Pyruvate:ferredoxin oxidoreductase or related 2-oxoacid:ferredoxin oxidoreductase, beta subunit (COG1013; EC 1.2.7.1): MUK72_RS06460 (WP_244704968.1, 315 aa), MUK72_RS09595 (WP_004052291.1, 286 aa), MUK72_RS12880 (WP_244701576.1, 315 aa)
  2 oxidized [2Fe-2S]-[ferredoxin] + pyruvate + CoA = 2 reduced [2Fe-2S]-[ferredoxin] + acetyl-CoA + CO2 + H(+)
- PorG, Pyruvate:ferredoxin oxidoreductase or related 2-oxoacid:ferredoxin oxidoreductase, gamma subunit (COG1014; EC 1.2.7.1): MUK72_RS06455 (WP_244704966.1, 631 aa), MUK72_RS09600 (WP_004052292.1, 587 aa), MUK72_RS12885 (WP_244701578.1, 631 aa)
  2 oxidized [2Fe-2S]-[ferredoxin] + pyruvate + CoA = 2 reduced [2Fe-2S]-[ferredoxin] + acetyl-CoA + CO2 + H(+)
- AcoA, TPP-dependent pyruvate or acetoin dehydrogenase subunit alpha (COG1071; EC 1.2.4.1): MUK72_RS01210 (WP_244702985.1, 367 aa), MUK72_RS14160 (WP_244702318.1, 348 aa)
  N(6)-[(R)-lipoyl]-L-lysyl-[protein] + pyruvate + H(+) = N(6)-[(R)-S(8)-acetyldihydrolipoyl]-L-lysyl-[protein] + CO2
Not found in this genome: PorD (COG1144), PflD (COG1882), AceE (COG2609), PDC1 (COG3961)

Pathway or system: Pyruvate oxidation.
